# Cell cycle organisation > mitosis and meiosis > metaphase to anaphase transition > Anaphase-Promoting Complex/Cyclosome (APC/C)-dependent ubiquitination > APC/C E3 ubiquitin protein ligase complex > platform subcomplex

Organism: Marchantia polymorpha
Source: MapMan bin assignment (PLAZA 5.0)

Cell cycle organisation > mitosis and meiosis > metaphase to anaphase transition > Anaphase-Promoting Complex/Cyclosome (APC/C)-dependent ubiquitination > APC/C E3 ubiquitin protein ligase complex > platform subcomplex > component APC1 (1):
Mapoly0044s0071

Cell cycle organisation > mitosis and meiosis > metaphase to anaphase transition > Anaphase-Promoting Complex/Cyclosome (APC/C)-dependent ubiquitination > APC/C E3 ubiquitin protein ligase complex > platform subcomplex > component APC4 (1):
Mapoly0038s0098

Cell cycle organisation > mitosis and meiosis > metaphase to anaphase transition > Anaphase-Promoting Complex/Cyclosome (APC/C)-dependent ubiquitination > APC/C E3 ubiquitin protein ligase complex > platform subcomplex > component APC5 (1):
- Mapoly0007s0190

Identifier: 13.3.3.1.1.1
Parent bin: Cell cycle organisation > mitosis and meiosis > metaphase to anaphase transition > Anaphase-Promoting Complex/Cyclosome (APC/C)-dependent ubiquitination > APC/C E3 ubiquitin protein ligase complex
Child terms with annotated genes: Cell cycle organisation > mitosis and meiosis > metaphase to anaphase transition > Anaphase-Promoting Complex/Cyclosome (APC/C)-dependent ubiquitination > APC/C E3 ubiquitin protein ligase complex > platform subcomplex > component APC1 (1); Cell cycle organisation > mitosis and meiosis > metaphase to anaphase transition > Anaphase-Promoting Complex/Cyclosome (APC/C)-dependent ubiquitination > APC/C E3 ubiquitin protein ligase complex > platform subcomplex > component APC4 (1); Cell cycle organisation > mitosis and meiosis > metaphase to anaphase transition > Anaphase-Promoting Complex/Cyclosome (APC/C)-dependent ubiquitination > APC/C E3 ubiquitin protein ligase complex > platform subcomplex > component APC5 (1)
